L-methionine biosynthesis via salvage pathway in Megasphaera cerevisiae DSM 20462

Class: Amino-acid biosynthesis. Proteins placed by automatic annotation (unreviewed entries).

Sub-pathway: L-methionine from S-methyl-5-thio-alpha-D-ribose 1-phosphate
Step 1 of 6: S-methyl-5-thioribose-1-phosphate isomerase (EC 5.3.1.23). Genes: mtnA (AB840_00640, A0A0J6ZSI5)
  5-(methylsulfanyl)-alpha-D-ribose 1-phosphate = 5-(methylsulfanyl)-D-ribulose 1-phosphate [RHEA:19989]
